EMBL GEMs Alishewanella agri BL06: Anaplerotic Reactions
Organism: Alishewanella agri BL06
7 reactions and 10 genes.
The model file names no subsystems; reactions are grouped by the subsystem or pathway that their identifiers have in BiGG, VMH, KEGG or MetaCyc, so a group may be only a fragment of its pathway.

reaction | equation | compartment | EC | gene rule | PMID
Isocitrate lyase | Isocitrate -> Glyoxylate + Succinate | cytosol | 4.1.3.1 | WP_008985830.1 | -
Malate synthase | Acetyl-CoA + Glyoxylate + H2O -> CoA + H+ + L-Malate | cytosol | 2.3.3.9 | WP_008985427.1 or WP_008985829.1 | -
Malic enzyme (NAD) | L-Malate + NAD+ -> CO2 + NADH + Pyruvate | cytosol | 1.1.1.39 | WP_008983509.1 or WP_008985588.1 | -
Inorganic diphosphatase | H2O + Diphosphate -> H+ + 2 Phosphate | cytosol | 3.6.1.1 | WP_008607132.1 or WP_008984358.1 or WP_008984513.1 | -
Inorganic triphosphatase | H2O + Inorganic triphosphate -> H+ + Phosphate + Diphosphate | cytosol | 3.6.1.25 | WP_008984358.1 or WP_008984513.1 | -
Phosphoenolpyruvate carboxylase | CO2 + H2O + Phosphoenolpyruvate -> H+ + Oxaloacetate + Phosphate | cytosol | 4.1.1.31 | WP_008985098.1 | -
Phosphoenolpyruvate carboxykinase | ATP + Oxaloacetate -> ADP + CO2 + Phosphoenolpyruvate | cytosol | 4.1.1.49 | WP_008985192.1 | -

Genes: WP_008985830.1, WP_008985427.1, WP_008985829.1, WP_008983509.1, WP_008985588.1, WP_008607132.1, WP_008984358.1, WP_008984513.1, WP_008985098.1, WP_008985192.1